Fatty Acid Degradation in Acetobacter senegalensis 108B
Subsystem of EMBL GEMs Acetobacter senegalensis 108B, a genome-scale metabolic model of Acetobacter senegalensis 108B. It holds 3 reactions and 3 genes.
The model file names no subsystems; reactions are grouped by the subsystem or pathway that their identifiers have in BiGG, VMH, KEGG or MetaCyc, so a group may be only a fragment of its pathway.

1. Acyl-CoA dehydrogenase (butanoyl-CoA), EC 1.3.99.2
   Crotonoyl-CoA + H+ + NADH → Butanoyl-CoA + NAD+  (cytosol)
   Genes: WP_058988685.1 or ASN_RS15485

2. Acyl-CoA dehydrogenase (hexanoyl-CoA), EC 1.3.1.44
   H+ + Trans-Hex-2-enoyl-CoA + NADH → Hexanoyl-CoA (n-C6:0CoA) + NAD+  (cytosol)
   Genes: WP_058988685.1 or ASN_RS15485

3. Fatty acid  CoA ligase  tetradecanoate
   ATP + CoA + Tetradecanoate (n-C14:0) → AMP + Diphosphate + Tetradecanoyl-CoA (n-C14:0CoA)  (cytosol)
   Genes: ASN_RS14365

Genes: WP_058988685.1, ASN_RS15485, ASN_RS14365